Organism: Bos taurus

Reactions catalysed
Ceramide (d18:1/18:0) + Uridine diphosphate glucose => Glucosylceramide + Uridine 5'-diphosphate

Enzyme or complex: Ceramide glucosyltransferase (UDP-glucose ceramide glucosyltransferase, UGCG, UniProt Q08DR4)